Moyamoya Disease 6 with Achalasia
Mus musculus, Rat Genome Database disease ontology annotations

Identifier: DOID:9007087
Synonyms: GUCY1A1-RELATED CONDITION; MOYAMOYA 6 WITH ACHALASIA; Moyamoya disease 6 with or without achalasia; MYMY6
Parent terms: is a Moyamoya disease; is a achalasia
Evidence codes: ISO sequence orthology

Genes annotated directly (1):
- Gucy1a1 (guanylate cyclase 1, soluble, alpha 1): ISO from OMIM; ISO from ClinVar PMID:25741868
